Organism: Candidatus Nitrosotalea okcheonensis. Proteins placed by automatic annotation (unreviewed entries).

Sub-pathway: L-valine from pyruvate
Step 1 of 4: acetolactate synthase (EC 2.2.1.6). Genes: ilvB (NCS_10473, A0A2H1FD19), ilvH (NCS_10472, A0A2H1FD28)
  2 pyruvate + H(+) = (2S)-2-acetolactate + CO2 [RHEA:25249]
Step 2 of 4: ketol-acid reductoisomerase (NADP(+)) (EC 1.1.1.86); ketol-acid reductoisomerase [NAD(P)(+)] (EC 1.1.1.383); ketol-acid reductoisomerase (NAD(+)) (EC 1.1.1.382). Genes: ilvC (NCS_10812, A0A2H1FE21)
  (2R)-2,3-dihydroxy-3-methylbutanoate + NADP(+) = (2S)-2-acetolactate + NADPH + H(+) [RHEA:22068]
  (2R,3R)-2,3-dihydroxy-3-methylpentanoate + NADP(+) = (S)-2-ethyl-2-hydroxy-3-oxobutanoate + NADPH + H(+) [RHEA:13493]
  (2R)-2,3-dihydroxy-3-methylbutanoate + NAD(+) = (2S)-2-acetolactate + NADH + H(+) [RHEA:30627]
Step 3 of 4: dihydroxy-acid dehydratase (EC 4.2.1.9). Genes: ilvD (NCS_10504, A0A2H1FD72)
  (2R)-2,3-dihydroxy-3-methylbutanoate = 3-methyl-2-oxobutanoate + H2O [RHEA:24809]
  (2R,3R)-2,3-dihydroxy-3-methylpentanoate = (S)-3-methyl-2-oxopentanoate + H2O [RHEA:27694]
Step 4 of 4: branched-chain-amino-acid transaminase (EC 2.6.1.42). Genes: ilvE (NCS_11631, A0A2H1FGC3)
  L-isoleucine + 2-oxoglutarate = (S)-3-methyl-2-oxopentanoate + L-glutamate [RHEA:24801]
  L-leucine + 2-oxoglutarate = 4-methyl-2-oxopentanoate + L-glutamate [RHEA:18321]
  L-valine + 2-oxoglutarate = 3-methyl-2-oxobutanoate + L-glutamate [RHEA:24813]
Step 4 of 4: branched-chain-amino-acid transaminase (EC 2.6.1.42). Genes: ilvE (NCS_30077, A0A2H1FHK8)
  L-valine + 2-oxoglutarate = 3-methyl-2-oxobutanoate + L-glutamate [RHEA:24813]
  L-leucine + 2-oxoglutarate = 4-methyl-2-oxopentanoate + L-glutamate [RHEA:18321]
  L-isoleucine + 2-oxoglutarate = (S)-3-methyl-2-oxopentanoate + L-glutamate [RHEA:24801]

Pathway: L-valine biosynthesis (amino-acid biosynthesis) in Candidatus Nitrosotalea okcheonensis.
